# Riboflavin metabolism - Fructobacillus americanaquae
KEGG pathway fru00740
Organism: Fructobacillus americanaquae (Prokaryotes > Bacteria > Bacilli > Fructobacillus)
The steps and any description are KEGG's general ones. This genome's genes are matched to them by orthology.
Class: Metabolism > Metabolism of cofactors and vitamins

Reactions:
- Riboflavin => FMN. ATP + Riboflavin <=> ADP + FMN (R00549, EC 2.7.1.26). Catalysed by riboflavin kinase / FMN adenylyltransferase: ribF (M3M36_01195).
- FMN => FAD. ATP + FMN <=> Diphosphate + FAD (R00161, EC 2.7.7.2). Catalysed by riboflavin kinase / FMN adenylyltransferase: ribF.
- Dimethylallyl diphosphate => Dimethylallyl phosphate. Dimethylallyl diphosphate + H2O <=> Dimethylallyl phosphate + Orthophosphate (R12896, EC 3.6.1.-). Catalysed by ADP-ribose diphosphatase: M3M36_06580.
- Prenol => Dimethylallyl phosphate. Prenol + ATP <=> Dimethylallyl phosphate + ADP (R12897, EC 2.7.1.-). Catalysed by hydroxyethylthiazole kinase: thiM (M3M36_00940).
